AGORA2 Bacillus massilioanorexius AP8: Cell wall biosynthesis
Organism: Bacillus massilioanorexius AP8
57 reactions and 26 genes.

- N-Acetyl-beta-D-mannosaminyl-1,4-N-acetyl-D- glucosaminyldiphosphoundecaprenol + 45 CDPglycerol ⇌ 45 CMP + 45 H+ + Prenol-45n teichoic acid in the cytosol. CDP-glycerol polyglycerophosphate glycerophosphotransferase, no gene assigned. MetaNetX MNXR28650.
- 45 D-alanine + 45 ATP + Prenol-45n teichoic acid → 45 AMP + 45 H2O + 45 Diphosphate + Prenol-45n teichoic acid-alanine substituted in the cytosol. D-alanine-polyphosphoribitol ligase, no gene assigned. MetaNetX MNXR28649.
- Peptidoglycan polymer (n-1 subunits) + Prenol-45n teichoic acid-alanine substituted ⇌ glycerol teichoic acid (n=45), linked, D-ala substituted + Undecaprenyl phosphate in the cytosol. Teichoic acid D-alanine substituted export, no gene assigned. MetaNetX MNXR28654.
- UDP-N-acetyl-alpha-D-glucosamine(2-) + Undecaprenyl phosphate → UMP + Undecaprenyl diphospho N-acetyl-glucosamine in the cytosol. UDP-N-acetylglucosamine:undecaprenylphosphate N-acetylglucosamine -1-phosphate transferase (EC 2.7.8.33), encoded by BN349_RS14755. MetaNetX MNXR81467.
- H2O + 30 UDP-N-acetyl-D-galactosamine(2-) + 30 UDPglucose ⇌ minor teichoic acid (acetylgalactosamine glucose phosphate, n=30) + 30 UDP + 30 UMP in the cytosol. Minor teichoic acid synthesis (n=30), no gene assigned. MetaNetX MNXR84311.
- UDP-N-acetylmuramoyl-L-alanyl-gamma-D-glutamyl-L-lysyl-D-alanyl-D-alanine + Undecaprenyl phosphate → Undecaprenyl-diphospho-N-acetylmuramoyl-L-alanyl-gamma-D-glutamyl-L-lysyl-D-alanyl-D-alanine + UMP in the cytosol. phospho-N-acetylmuramoyl-pentapeptide-transferase (gamma-glutamate) (EC 2.7.8.13), encoded by BN349_RS11190. MetaNetX MNXR55822.
- Undecaprenyl-diphospho-N-acetylmuramoyl-L-alanyl-gamma-D-glutamyl-L-lysyl-D-alanyl-D-alanine + UDP-N-acetyl-alpha-D-glucosamine(2-) → H+ + Undecaprenyl-diphospho-N-acetylmuramoyl-(N-acetylglucosamine)-L-alanyl-gamma-D-glutamyl-L-lysyl-D-alanyl-D-alanine + UDP in the cytosol. UDP-N-acetylglucosamine-N-acetylmuramyl-(pentapeptide)pyrophosphoryl-undecaprenol N-acetylglucosamine transferase (EC 2.4.1.227), encoded by BN349_RS11175. MetaNetX MNXR55984.
- ATP + Ammonium + Undecaprenyl-diphospho-N-acetylmuramoyl-(N-acetylglucosamine)-L-alanyl-gamma-D-glutamyl-L-lysyl-D-alanyl-D-alanine → ADP + H+ + phosphate + Undecaprenyl-diphospho-N-acetylmuramoyl-(N-acetylglucosamine)-L-alanyl-D-isoglutaminyl-L-lysyl-D-alanyl-D-alanine in the cytosol. glutamine synthetase (uaaGgla) (EC 6.3.1.2), encoded by BN349_RS10200. MetaNetX MNXR83020.
- Undecaprenyl phosphate + UDP-N-acetylmuramoyl-L-alanyl-D-glutamyl-meso-2,6-diaminopimeloyl-D-alanyl-D-alanine → Undecaprenyl-diphospho-N-acetylmuramoyl-L-alanyl-D-glutamyl-meso-2,6-diaminopimeloyl-D-alanyl-D-alanine + UMP in the cytosol. phospho-N-acetylmuramoyl-pentapeptide-transferase (meso-2,6-diaminopimelate) (EC 2.7.8.13), encoded by BN349_RS11190. MetaNetX MNXR4101.
- UDP-N-acetyl-alpha-D-glucosamine(2-) + Undecaprenyl-diphospho-N-acetylmuramoyl-L-alanyl-D-glutamyl-meso-2,6-diaminopimeloyl-D-alanyl-D-alanine → H+ + Undecaprenyl-diphospho-N-acetylmuramoyl-(N-acetylglucosamine)-L-ala-D-glu-meso-2,6-diaminopimeloyl-D-ala-D-ala + UDP in the cytosol. UDP-N-acetylglucosamine-N-acetylmuramyl-(pentapeptide)pyrophosphoryl-undecaprenol N-acetylglucosamine transferase (EC 2.4.1.227), encoded by BN349_RS11175. MetaNetX MNXR55985.
- ATP + Ammonium + Undecaprenyl-diphospho-N-acetylmuramoyl-(N-acetylglucosamine)-L-ala-D-glu-meso-2,6-diaminopimeloyl-D-ala-D-ala → ADP + H+ + phosphate + Undecaprenyl-diphospho-N-acetylmuramoyl-(N-acetylglucosamine)-L-alanyl-D-glutaminyl-meso-2,6-diaminopimeloyl-D-alanyl-D-alanine in the cytosol. glutamine synthetase (uaagmda) (EC 6.3.1.2), encoded by BN349_RS10200. MetaNetX MNXR83021.
- Peptidoglycan polymer (n-1 subunits) + H+ + Undecaprenyl-diphospho-N-acetylmuramoyl-(N-acetylglucosamine)-L-ala-D-glu-meso-2,6-diaminopimeloyl-D-ala-D-ala → Peptidoglycan polymer (n subunits) + CO2 + Undecaprenyl diphosphate in the cytosol. Peptidoglycan subunit synthesis, encoded by BN349_RS24340 or BN349_RS15520 or BN349_RS02755 or BN349_RS18160 or BN349_RS09015. MetaNetX MNXR67415.
- H2O + Undecaprenyl diphosphate → H+ + phosphate + Undecaprenyl phosphate in the cytosol. undecaprenyl-diphosphatase (EC 3.6.1.27), encoded by BN349_RS01380 or BN349_RS21025 or BN349_RS00675. MetaNetX MNXR55989.
- Peptidoglycan polymer (n-1 subunits) + Prenol-45n teichoic acid-glucose substituted ⇌ glycerol teichoic acid (n=45), linked, glucose substituted + Undecaprenyl phosphate in the cytosol. Teichoic acid glucose substituted export, no gene assigned. MetaNetX MNXR28653.
- Peptidoglycan polymer (n-1 subunits) + Prenol-45n teichoic acid ⇌ glycerol teichoic acid (n=45), linked, unsubstituted + Undecaprenyl phosphate in the cytosol. Teichoic acid unsubstituted export, no gene assigned. MetaNetX MNXR28652.
- Prenol-45n teichoic acid + 45 UDPglucose ⇌ 45 H+ + Prenol-45n teichoic acid-glucose substituted + 45 UDP in the cytosol. Polyglycerol-phosphate alpha-glucosyltransferase, encoded by BN349_RS14930. MetaNetX MNXR80491.
- Ethanolamine → Acetaldehyde + Ammonium in the cytosol. Ethanolamine ammonia-lyase (EC 4.3.1.7), encoded by (BN349_RS02565 or BN349_RS02605) or (BN349_RS02570 or BN349_RS02610). Rhea 15316; KEGG R00749; MetaNetX MNXR97968.
- Acetyl-CoA + D-Glucosamine 1-phosphate → N-Acetyl-D-glucosamine 1-phosphate + CoA + H+ in the cytosol. glucosamine-1-phosphate N-acetyltransferase (EC 2.3.1.157), encoded by BN349_RS22195 and BN349_RS22195. MetaNetX MNXR2417.
- ATP + Ammonium + Undecaprenyl-diphospho-N-acetylmuramoyl-(N-acetylglucosamine)-L-alanyl-D-glutamyl-L-lysyl-D-alanyl-D-alanine → ADP + H+ + phosphate + Undecaprenyl-diphospho-N-acetylmuramoyl-(N-acetylglucosamine)-L-alanyl-D-glutaminyl-L-lysyl-D-alanyl-D-alanine in the cytosol. glutamine synthetase (uaaAgld) (EC 6.3.1.2), encoded by BN349_RS10200. MetaNetX MNXR83019.
- Glycerol 3-phosphate + fa6coa,Iso-C16:0 CoA Isohexadecanoyl-CoA ⇌ 1-hexadecanoyl-sn-glycerol 3-phosphate + CoA in the cytosol. Hexadecanoyl(palmitoyl)-glycerol-3-phosphate O-acyltransferase, encoded by BN349_RS10905 and BN349_RS06090. MetaNetX MNXR80496.
- 1,2-Diisoheptadecanoyl-sn-glycerol + UDPglucose ⇌ H+ + Monoglucosyl-1,2 diisoheptadecanoylglycerol + UDP in the cytosol. isoheptadecanoyl-UDP-glucosyltransferase (monoglucosyl), no gene assigned. MetaNetX MNXR80528.
- Monoglucosyl-1,2 diisoheptadecanoylglycerol + UDPglucose ⇌ Diglucosyl-1,2 diisoheptadecanoylglycerol + H+ + UDP in the cytosol. isoheptadecanoyl-UDP-glucosyltransferase (diglucosyl), no gene assigned. MetaNetX MNXR80519.
- 24 CDPglycerol + Diglucosyl-1,2 diisoheptadecanoylglycerol ⇌ 24 CMP + 24 H+ + Isoheptadecanoyllipoteichoic acid (n=24), linked, unsubstituted in the cytosol. isoheptadecanoyl-lipoteichoic acid synthesis (n=24), linked, unsubstituted (EC 2.7.8.12), no gene assigned. MetaNetX MNXR28749.
- Isoheptadecanoyllipoteichoic acid (n=24), linked, unsubstituted + 24 UDPglucose ⇌ 24 H+ + Isoheptadecanoyllipoteichoic acid (n=24), linked, glucose substituted + 24 UDP in the cytosol. Isoheptadecanoyl-lipoteichoic acid synthesis n=24 linked glucose substituted, encoded by BN349_RS14930. MetaNetX MNXR80537.
- 24 D-alanine + 24 ATP + Isoheptadecanoyllipoteichoic acid (n=24), linked, unsubstituted → 24 AMP + 24 H2O + Isoheptadecanoyllipoteichoic acid (n=24), linked, D-alanine substituted + 24 Diphosphate in the cytosol. Isoheptadecanoyl-lipoteichoic acid synthesis n=24 unlinked D-alanine substituted, no gene assigned. MetaNetX MNXR28776.
- Isoheptadecanoyllipoteichoic acid (n=24), linked, unsubstituted + 24 UDP-N-acetyl-alpha-D-glucosamine(2-) ⇌ 24 H+ + Isoheptadecanoyllipoteichoic acid (n=24), linked, N-acetyl-D-glucosamine + 24 UDP in the cytosol. isoheptadecanoyl-lipoteichoic acid synthesis (n=24), linked, N-acetylglucosamine substituted (EC 2.7.8.-), encoded by BN349_RS14755. MetaNetX MNXR67457.
- D-Glucosamine 1-phosphate ⇌ D-Glucosamine 6-phosphate in the cytosol. phosphoglucosamine mutase (EC 5.4.2.10), encoded by BN349_RS22545. MetaNetX MNXR4183.
- Glycerol 3-phosphate + Stearoyl-CoA (n-C18:0CoA) → 1-octadecanoyl-sn-glycerol 3-phosphate + CoA in the cytosol. Stearoyl-glycerol-3-phosphate O-acyltransferase, encoded by BN349_RS06090 and BN349_RS10905. MetaNetX MNXR92341.
- 1,2-Diacyl-sn-glycerol (dioctadecanoyl, n-C18:0) + UDPglucose → H+ + Monoglucosyl-1,2 distearoylglycerol + UDP in the cytosol. Stearoyl-UDP-glucosyltransferase monoglucosyl, no gene assigned. MetaNetX MNXR94335.
- Monoglucosyl-1,2 distearoylglycerol + UDPglucose → Diglucosyl-1,2 distearoylglycerol + H+ + UDP in the cytosol. Stearoyl-UDP-glucosyltransferase diglucosyl, no gene assigned. MetaNetX MNXR80518.
- 24 CDPglycerol + Diglucosyl-1,2 distearoylglycerol ⇌ 24 CMP + 24 H+ + Stearoyllipoteichoic acid (n=24), linked, unsubstituted in the cytosol. stearoyl-lipoteichoic acid synthesis (n=24), linked, unsubstituted (EC 2.7.8.12), no gene assigned. MetaNetX MNXR28748.
- Stearoyllipoteichoic acid (n=24), linked, unsubstituted + 24 UDPglucose ⇌ 24 H+ + Stearoyllipoteichoic acid (n=24), linked, glucose substituted + 24 UDP in the cytosol. Stearoyl-lipoteichoic acsd synthesis n=24 linked glucose substituted, encoded by BN349_RS14930. MetaNetX MNXR80536.
- 24 D-alanine + 24 ATP + Stearoyllipoteichoic acid (n=24), linked, unsubstituted → 24 AMP + 24 H2O + 24 Diphosphate + Stearoyllipoteichoic acid (n=24), linked, D-alanine substituted in the cytosol. Stearoyl-lipoteichoic acid synthesis n=24 unlinked D-alanine substituted, no gene assigned. MetaNetX MNXR28775.
- Stearoyllipoteichoic acid (n=24), linked, unsubstituted + 24 UDP-N-acetyl-alpha-D-glucosamine(2-) ⇌ 24 H+ + Stearoyllipoteichoic acid (n=24), linked, N-acetyl-D-glucosamine + 24 UDP in the cytosol. stearoyl-lipoteichoic acid synthesis (n=24), linked, N-acetylglucosamine substituted (EC 2.7.8.-), encoded by BN349_RS14755. MetaNetX MNXR67456.
- Glycerol 3-phosphate + Tetradecanoyl-CoA (n-C14:0CoA) ⇌ 1-tetradecanoyl-sn-glycerol 3-phosphate + CoA in the cytosol. Tetradecanoyl-CoA(myristoyl)-glycerol-3-phosphate O-acyltransferase, encoded by BN349_RS06090 and BN349_RS10905. MetaNetX MNXR28660.
- 24 CDPglycerol + Diglucosyl-1,2 dianteisoheptadecanoylglycerol ⇌ Anteisoheptadecanoyllipoteichoic acid (n=24), linked, unsubstituted + 24 CMP + 24 H+ in the cytosol. anteisoheptadecanoyl-lipoteichoic acid synthesis (n=24), linked, unsubstituted (EC 2.7.8.12), no gene assigned. MetaNetX MNXR28750.
- Anteisoheptadecanoyllipoteichoic acid (n=24), linked, unsubstituted + 24 UDPglucose ⇌ Anteisoheptadecanoyllipoteichoic acid (n=24), linked, glucose substituted + 24 H+ + 24 UDP in the cytosol. Anteisoheptadecanoyl-lipoteichoic acid synthesis n=24 linked glucose substituted, encoded by BN349_RS14930. MetaNetX MNXR80538.
- Anteisoheptadecanoyllipoteichoic acid (n=24), linked, unsubstituted + 24 D-alanine + 24 ATP → Anteisoheptadecanoyllipoteichoic acid (n=24), linked, D-alanine substituted + 24 AMP + 24 H2O + 24 Diphosphate in the cytosol. Anteisoheptadecanoyl-lipoteichoic acid synthesis n=24 unlinked D-alanine substituted, no gene assigned. MetaNetX MNXR28777.
- Anteisoheptadecanoyllipoteichoic acid (n=24), linked, unsubstituted + 24 UDP-N-acetyl-alpha-D-glucosamine(2-) ⇌ Anteisoheptadecanoyllipoteichoic acid (n=24), linked, N-acetyl-D-glucosamine + 24 H+ + 24 UDP in the cytosol. anteisoheptadecanoyl-lipoteichoic acid synthesis (n=24), linked, N-acetylglucosamine substituted (EC 2.7.8.-), encoded by BN349_RS14755. MetaNetX MNXR67458.
- Myristoyllipoteichoic acid (n=24), linked, unsubstituted + 24 UDPglucose ⇌ 24 H+ + Myristoyllipoteichoic acid (n=24), linked, glucose substituted + 24 UDP in the cytosol. Myristoyl-lipoteichoic acid synthesis n=24 linked glucose substituted, encoded by BN349_RS14930. MetaNetX MNXR80535.
- Palmitoyllipoteichoic acid (n=24), linked, unsubstituted + 24 UDPglucose ⇌ 24 H+ + Palmitoyllipoteichoic acid (n=24), linked, glucose substituted + 24 UDP in the cytosol. Palmitoyl-lipoteichoic acid synthesis n=24 linked glucose substituted, encoded by BN349_RS14930. MetaNetX MNXR80534.
- Anteisopentadecanoyllipoteichoic acid (n=24), linked, unsubstituted + 24 UDPglucose ⇌ Anteisopentadecanoyllipoteichoic acid (n=24), linked, glucose substituted + 24 H+ + 24 UDP in the cytosol. Anteisopentadecanoyl-lipoteichoic acid synthesis n=24 linked glucose substituted, encoded by BN349_RS14930. MetaNetX MNXR80541.
- Isotetradecanoyllipoteichoic acid (n=24), linked, unsubstituted + 24 UDPglucose ⇌ 24 H+ + Isotetradecanoyllipoteichoic acid (n=24), linked, glucose substituted + 24 UDP in the cytosol. Isotetradecanoyl-lipoteichoic acid synthesis n=24 linked glucose substituted, encoded by BN349_RS14930. MetaNetX MNXR80539.
- Isopentadecanoyllipoteichoic acid (n=24), linked, unsubstituted + 24 UDPglucose ⇌ 24 H+ + Isopentadecanoyllipoteichoic acid (n=24), linked, glucose substituted + 24 UDP in the cytosol. Isopentadecanoyl-lipoteichoic acid synthesis n=24 linked glucose substituted, encoded by BN349_RS14930. MetaNetX MNXR80540.
- Isohexadecanoyllipoteichoic acid (n=24), linked, unsubstituted + 24 UDPglucose ⇌ 24 H+ + Isohexadecanoyllipoteichoic acid (n=24), linked, glucose substituted + 24 UDP in the cytosol. Isohexadecanoyl-lipoteichoic acid synthesis n=24 linked glucose substituted, encoded by BN349_RS14930. MetaNetX MNXR80542.
- Myristoyllipoteichoic acid (n=24), linked, unsubstituted + 24 UDP-N-acetyl-alpha-D-glucosamine(2-) ⇌ 24 H+ + Myristoyllipoteichoic acid (n=24), linked, N-acetyl-D-glucosamine + 24 UDP in the cytosol. myristoyl-lipoteichoic acid synthesis (n=24), linked, N-acetylglucosamine substituted (EC 2.7.8.-), encoded by BN349_RS14755. MetaNetX MNXR67455.
- Palmitoyllipoteichoic acid (n=24), linked, unsubstituted + 24 UDP-N-acetyl-alpha-D-glucosamine(2-) ⇌ 24 H+ + Palmitoyllipoteichoic acid (n=24), linked, N-acetyl-D-glucosamine + 24 UDP in the cytosol. palmitoyl-lipoteichoic acid synthesis (n=24), linked, N-acetylglucosamine substituted (EC 2.7.8.-), encoded by BN349_RS14755. MetaNetX MNXR67454.
- Anteisopentadecanoyllipoteichoic acid (n=24), linked, unsubstituted + 24 UDP-N-acetyl-alpha-D-glucosamine(2-) ⇌ Anteisopentadecanoyllipoteichoic acid (n=24), linked, N-acetyl-D-glucosamine + 24 H+ + 24 UDP in the cytosol. anteisopentadecanoyl-lipoteichoic acid synthesis (n=24), linked, N-acetylglucosamine substituted (EC 2.7.8.-), encoded by BN349_RS14755. MetaNetX MNXR67461.
- Isotetradecanoyllipoteichoic acid (n=24), linked, unsubstituted + 24 UDP-N-acetyl-alpha-D-glucosamine(2-) ⇌ 24 H+ + Isotetradecanoyllipoteichoic acid (n=24), linked, N-acetyl-D-glucosamine + 24 UDP in the cytosol. isotetradecanoyl-lipoteichoic acid synthesis (n=24), linked, N-acetylglucosamine substituted (EC 2.7.8.-), encoded by BN349_RS14755. MetaNetX MNXR67459.
- Isopentadecanoyllipoteichoic acid (n=24), linked, unsubstituted + 24 UDP-N-acetyl-alpha-D-glucosamine(2-) ⇌ 24 H+ + Isopentadecanoyllipoteichoic acid (n=24), linked, N-acetyl-D-glucosamine + 24 UDP in the cytosol. isopentadecanoyl-lipoteichoic acid synthesis (n=24), linked, N-acetylglucosamine substituted (EC 2.7.8.-), encoded by BN349_RS14755. MetaNetX MNXR67460.
- Isohexadecanoyllipoteichoic acid (n=24), linked, unsubstituted + 24 UDP-N-acetyl-alpha-D-glucosamine(2-) ⇌ 24 H+ + Isohexadecanoyllipoteichoic acid (n=24), linked, N-acetyl-D-glucosamine + 24 UDP in the cytosol. isohexadecanoyl-lipoteichoic acid synthesis (n=24), linked, N-acetylglucosamine substituted (EC 2.7.8.-), encoded by BN349_RS14755. MetaNetX MNXR67462.
- H+ + NADPH + UDP-N-acetyl-3-O-(1-carboxyvinyl)-D-glucosamine → NADP+ + UDP-N-acetylmuramate in the cytosol. UDP-N-acetylenolpyruvoylglucosamine reductase (EC 1.1.1.158), encoded by BN349_RS11235. MetaNetX MNXR55988.
- L-alanine + ATP + UDP-N-acetylmuramate → ADP + H+ + phosphate + UDP-N-acetylmuramoyl-L-alanine in the cytosol. UDP-N-acetylmuramoyl-L-alanine synthetase (EC 6.3.2.8), encoded by BN349_RS18875. MetaNetX MNXR55986.
- ATP + D-Glutamate + UDP-N-acetylmuramoyl-L-alanine → ADP + H+ + phosphate + UDP-N-acetylmuramoyl-L-alanyl-D-glutamate in the cytosol. UDP-N-acetylmuramoyl-L-alanyl-D-glutamate synthetase (EC 6.3.2.9), encoded by BN349_RS11185. MetaNetX MNXR5205.
- meso-2,6-Diaminoheptanedioate + ATP + UDP-N-acetylmuramoyl-L-alanyl-D-glutamate → ADP + H+ + phosphate + UDP-N-acetylmuramoyl-L-alanyl-D-gamma-glutamyl-meso-2,6-diaminopimelate in the cytosol. UDP-N-acetylmuramoyl-L-alanyl-D-glutamyl-meso-2,6-diaminopimelate synthetase (EC 6.3.2.13), encoded by BN349_RS11195. MetaNetX MNXR5186.
- D-Alanyl-D-alanine + ATP + UDP-N-acetylmuramoyl-L-alanyl-D-gamma-glutamyl-meso-2,6-diaminopimelate → ADP + H+ + phosphate + UDP-N-acetylmuramoyl-L-alanyl-D-glutamyl-meso-2,6-diaminopimeloyl-D-alanyl-D-alanine in the cytosol. UDP-N-acetylmuramoyl-L-alanyl-D-glutamyl-meso-2,6-diaminopimeloyl-D-alanyl-D-alanine synthetase (EC 6.3.2.15), no gene assigned. MetaNetX MNXR5251.
- Farnesyl diphosphate + 8 Isopentenyl diphosphate → 8 Diphosphate + Undecaprenyl diphosphate in the cytosol. Undecaprenyl diphosphate synthase (EC 2.5.1.31), encoded by BN349_RS10550. MetaNetX MNXR55990.

Genes: BN349_RS14755, BN349_RS02565, BN349_RS02605, BN349_RS02570, BN349_RS02610, BN349_RS22195, BN349_RS10200, BN349_RS10905, BN349_RS06090, BN349_RS11190, BN349_RS24340, BN349_RS15520, BN349_RS02755, BN349_RS18160, BN349_RS09015, BN349_RS22545, BN349_RS14930, BN349_RS11195, BN349_RS11175, BN349_RS11185, BN349_RS18875, BN349_RS11235, BN349_RS01380, BN349_RS21025, BN349_RS00675, BN349_RS10550